Heparan sulfate biosynthesis in Neogale vison

Class: Glycan metabolism. Proteins placed by automatic annotation (unreviewed entries).

Member: [heparan sulfate]-glucosamine N-sulfotransferase (EC 2.8.2.8). Genes: NDST1 (U6DKJ7), ENSNVIG00000000103.1 (A0A8C7A2K9)
  alpha-D-glucosaminyl-[heparan sulfate](n) + 3'-phosphoadenylyl sulfate = N-sulfo-alpha-D-glucosaminyl-[heparan sulfate](n) + adenosine 3',5'-bisphosphate + 2 H(+) [RHEA:21980]
Member: protein xylosyltransferase (EC 2.4.2.26). Genes: B4DT06 (U6D2U4), ENSNVIG00000007249.1 (A0A8C7AIL1), ENSNVIG00000018423.1 (A0A8C7BMG8)
  L-seryl-[protein] + UDP-alpha-D-xylose = 3-O-(beta-D-xylosyl)-L-seryl-[protein] + UDP + H(+) [RHEA:50192]
Other members. Genes: NDST2 (U6DJH4), NDST3 (A0A8C7B6Q0), LOC122889227 (A0A8C7EQR2)
